Porphyrin metabolism - Paracoccus zhejiangensis
KEGG pathway pzh00860
Organism: Paracoccus zhejiangensis (Prokaryotes > Bacteria > Alphaproteobacteria > Paracoccus)
Derived from the reference map by orthology, which does not show that the pathway is active here.
Class: Metabolism > Metabolism of cofactors and vitamins

Porphyrins are a group of chemical compounds with the backbone ring structure consisting of four linked pyrrole units. Metal complexes of porphyrins, as well as those of corrinoids with the one-carbon shorter ring structure, play important biological roles. They include iron-containing heme, magnesium-containing chlorophyll, nickel-containing coenzyme F430 and cobalt-containing cobamide (such as vitamin B12 coenzyme) as shown in this map.

Cobalamin biosynthesis, aerobic, uroporphyrinogen III => precorrin 2 => cobyrinate a,c-diamide (module M00925, complete in this genome)
1) Uroporphyrinogen III => Precorrin 2. 2 S-Adenosyl-L-methionine + Uroporphyrinogen III <=> 2 S-Adenosyl-L-homocysteine + Precorrin 2 (R03194, EC 2.1.1.107). Catalysed by uroporphyrin-III C-methyltransferase: cobA (CX676_17480).
2) Precorrin 2 => Precorrin 3A. S-Adenosyl-L-methionine + Precorrin 2 <=> S-Adenosyl-L-homocysteine + Precorrin 3A + H+ (R03948, EC 2.1.1.130). Catalysed by precorrin-2/cobalt-factor-2 C20-methyltransferase: CX676_19970.
3) Precorrin 3A => Precorrin 3B. Precorrin 3A + Oxygen + NADH + H+ <=> Precorrin 3B + NAD+ + H2O (R05217, EC 1.14.13.83). Catalysed by precorrin-3B synthase: cobG (CX676_19960).
4) Precorrin 3B => Precorrin 4. S-Adenosyl-L-methionine + Precorrin 3B <=> S-Adenosyl-L-homocysteine + Precorrin 4 (R05180, EC 2.1.1.131). Catalysed by precorrin-3B C17-methyltransferase / cobalt-factor III methyltransferase: cobJ (CX676_19975).
5) Precorrin 4 => Precorrin 5. S-Adenosyl-L-methionine + Precorrin 4 <=> S-Adenosyl-L-homocysteine + Precorrin 5 (R05181, EC 2.1.1.133). Catalysed by precorrin-4/cobalt-precorrin-4 C11-methyltransferase: cobM (CX676_19995).
6) Precorrin 5 => Precorrin 6X. Precorrin 6X + Acetate + S-Adenosyl-L-homocysteine <=> Precorrin 5 + S-Adenosyl-L-methionine + H2O (R05219, EC 2.1.1.152). Catalysed by precorrin-6A synthase: CX676_20010.
7) Precorrin 6X => Precorrin 6Y. Precorrin 6Y + NADP+ <=> Precorrin 6X + NADPH + H+ (R05150, EC 1.3.1.54). Catalysed by precorrin-6A/cobalt-precorrin-6A reductase: CX676_19980.
8) Precorrin 6Y => Precorrin 8X. 2 S-Adenosyl-L-methionine + Precorrin 6Y <=> 2 S-Adenosyl-L-homocysteine + Precorrin 8X + CO2 (R05149, EC 2.1.1.132). Catalysed by precorrin-6B C5,15-methyltransferase / cobalt-precorrin-6B C5,C15-methyltransferase: CX676_19985.
9) Precorrin 8X <=> Hydrogenobyrinate (R05177, EC 5.4.99.61). Catalysed by precorrin-8X/cobalt-precorrin-8 methylmutase: CX676_19965.
10) Hydrogenobyrinate => Hydrogenobyrinate a,c diamide. Hydrogenobyrinate + 2 L-Glutamine + 2 ATP + 2 H2O <=> Hydrogenobyrinate a,c diamide + 2 Orthophosphate + 2 L-Glutamate + 2 ADP (R05224, EC 6.3.5.9). Catalysed by cobyrinic acid a,c-diamide synthase: CX676_20000.
11) Hydrogenobyrinate a,c diamide => Cob(II)yrinate a,c diamide. Hydrogenobyrinate a,c diamide + Cobalt ion + ATP + H2O <=> Cob(II)yrinate a,c diamide + Orthophosphate + ADP + H+ (R05227, EC 6.6.1.2). Catalysed by cobaltochelatase CobN: CX676_19955; cobaltochelatase CobS: cobS (CX676_00255); cobaltochelatase CobT: cobT (CX676_08345).

Cobalamin biosynthesis, cobyrinate a,c-diamide => cobalamin (module M00122, complete in this genome)
1) Cob(II)yrinate a,c diamide => Adenosyl cobyrinate a,c diamide. 2 ATP + 2 Cob(II)yrinate a,c diamide + [Reduced NADPH---hemoprotein reductase] <=> 2 Triphosphate + 2 Adenosyl cobyrinate a,c diamide + [Oxidized NADPH---hemoprotein reductase] (R12184, EC 2.5.1.17). Catalysed by cob(I)alamin adenosyltransferase: CX676_11350; cob(I)alamin adenosyltransferase: cobO (CX676_02725).
2) Adenosyl cobyrinate a,c diamide => Adenosyl cobyrinate hexaamide. Adenosyl cobyrinate a,c diamide + 4 L-Glutamine + 4 ATP + 4 H2O <=> Adenosyl cobyrinate hexaamide + 4 L-Glutamate + 4 Orthophosphate + 4 ADP (R05225, EC 6.3.5.10). Catalysed by adenosylcobyric acid synthase: CX676_00155.
3) Adenosyl cobyrinate hexaamide => Adenosyl cobinamide. ATP + Adenosyl cobyrinate hexaamide + (R)-1-Aminopropan-2-ol <=> ADP + Orthophosphate + Adenosyl cobinamide (R07302, EC 6.3.1.10). Catalysed by cobalamin biosynthesis protein CobC: CX676_00160; adenosylcobinamide-phosphate synthase: cobD (CX676_05645).
4) Adenosyl cobinamide => Adenosyl cobinamide phosphate. Adenosyl cobinamide + ATP <=> Adenosyl cobinamide phosphate + ADP (R05221, EC 2.7.1.156). Catalysed by adenosylcobinamide kinase / adenosylcobinamide-phosphate guanylyltransferase: CX676_04715. Alternatively: Adenosyl cobinamide + GTP <=> Adenosyl cobinamide phosphate + GDP (R06558, EC 2.7.1.156). Catalysed by adenosylcobinamide kinase / adenosylcobinamide-phosphate guanylyltransferase: CX676_04715.
Alternative to steps 3-4: Adenosyl cobyrinate hexaamide => Adenosyl cobinamide phosphate. Adenosyl cobyrinate hexaamide + D-1-Aminopropan-2-ol O-phosphate + ATP <=> Adenosyl cobinamide phosphate + ADP + Orthophosphate (R06529, EC 6.3.1.10). Catalysed by cobalamin biosynthesis protein CobC: CX676_00160; adenosylcobinamide-phosphate synthase: cobD.
5) Adenosyl cobinamide phosphate => Adenosine-GDP-cobinamide. Adenosyl cobinamide phosphate + GTP <=> Adenosine-GDP-cobinamide + Diphosphate (R05222, EC 2.7.7.62). Catalysed by adenosylcobinamide kinase / adenosylcobinamide-phosphate guanylyltransferase: CX676_04715.
6) New starting compound: Dimethylbenzimidazole => N1-(5-Phospho-alpha-D-ribosyl)-5,6-dimethylbenzimidazole. Nicotinate D-ribonucleotide + Dimethylbenzimidazole <=> Nicotinate + N1-(5-Phospho-alpha-D-ribosyl)-5,6-dimethylbenzimidazole + H+ (R04148, EC 2.4.2.21). Catalysed by nicotinate-nucleotide--dimethylbenzimidazole phosphoribosyltransferase: cobT (CX676_04710).
7) N1-(5-Phospho-alpha-D-ribosyl)-5,6-dimethylbenzimidazole => alpha-Ribazole. N1-(5-Phospho-alpha-D-ribosyl)-5,6-dimethylbenzimidazole + H2O <=> alpha-Ribazole + Orthophosphate (R04594, EC 3.1.3.73). Catalysed by alpha-ribazole phosphatase: CX676_05640.
8) Adenosine-GDP-cobinamide + alpha-Ribazole => Cobamide coenzyme. Cobamide coenzyme + GMP <=> Adenosine-GDP-cobinamide + alpha-Ribazole (R05223, EC 2.7.8.26). Catalysed by adenosylcobinamide-GDP ribazoletransferase: cobS (CX676_04705).

Cobalamin biosynthesis, anaerobic, uroporphyrinogen III => sirohydrochlorin => cobyrinate a,c-diamide (module M00924, partly present)
1) Uroporphyrinogen III => Precorrin 2. Reaction R03194 (cobA), as in step 1 of module M00925.
2) Precorrin 2 => Sirohydrochlorin. Reaction R03947. No gene is listed for this step.
3) Sirohydrochlorin => Cobalt-sirohydrochlorin. Reaction R05807. No gene is listed for this step.
4) Cobalt-sirohydrochlorin => Cobalt-factor III. Cobalt-sirohydrochlorin + S-Adenosyl-L-methionine <=> Cobalt-factor III + S-Adenosyl-L-homocysteine (R05808, EC 2.1.1.151). Catalysed by precorrin-2/cobalt-factor-2 C20-methyltransferase: CX676_19970.
5) Cobalt-factor III => Cobalt-precorrin 4. S-Adenosyl-L-methionine + Cobalt-factor III + Reduced acceptor <=> S-Adenosyl-L-homocysteine + Cobalt-precorrin 4 + Acceptor (R11580, EC 2.1.1.272). Catalysed by precorrin-3B C17-methyltransferase / cobalt-factor III methyltransferase: cobJ.
6) Cobalt-precorrin 4 => Cobalt-precorrin 5A. Cobalt-precorrin 4 + S-Adenosyl-L-methionine <=> Cobalt-precorrin 5A + S-Adenosyl-L-homocysteine (R05810, EC 2.1.1.271). Catalysed by precorrin-4/cobalt-precorrin-4 C11-methyltransferase: cobM.
7) Cobalt-precorrin 5A => Cobalt-precorrin 5B. Cobalt-precorrin 5A + H2O <=> Cobalt-precorrin 5B + Acetaldehyde (R07772, EC 3.7.1.12). Catalysed by cobalt-precorrin 5A hydrolase: CX676_19990.
8) Cobalt-precorrin 5B => Cobalt-precorrin 6. Reaction R07773. No gene is listed for this step.
9) Cobalt-precorrin 6 => Cobalt-dihydro-precorrin 6. Cobalt-precorrin 6 + NADH + H+ <=> Cobalt-dihydro-precorrin 6 + NAD+ (R05812, EC 1.3.1.106). Catalysed by precorrin-6A/cobalt-precorrin-6A reductase: CX676_19980.
10) Cobalt-dihydro-precorrin 6 => Cobalt-precorrin 7. Cobalt-dihydro-precorrin 6 + S-Adenosyl-L-methionine <=> Cobalt-precorrin 7 + S-Adenosyl-L-homocysteine + CO2 (R07774, EC 2.1.1.196). Catalysed by precorrin-6B C5,15-methyltransferase / cobalt-precorrin-6B C5,C15-methyltransferase: CX676_19985.
11) Cobalt-precorrin 7 => Cobalt-precorrin 8. Cobalt-precorrin 7 + S-Adenosyl-L-methionine <=> Cobalt-precorrin 8 + S-Adenosyl-L-homocysteine (R07775, EC 2.1.1.289). Catalysed by precorrin-6B C5,15-methyltransferase / cobalt-precorrin-6B C5,C15-methyltransferase: CX676_19985.
12) Cobalt-precorrin 8 <=> Cobyrinate (R05814, EC 5.4.99.60). Catalysed by precorrin-8X/cobalt-precorrin-8 methylmutase: CX676_19965.
13) Cobyrinate => Cob(II)yrinate a,c diamide. Cobyrinate + 2 L-Glutamine + 2 ATP + 2 H2O <=> Cob(II)yrinate a,c diamide + 2 L-Glutamate + 2 ADP + 2 Orthophosphate (R05815, EC 6.3.5.11). Catalysed by cobyrinic acid a,c-diamide synthase: CX676_20000.

Heme biosynthesis, plants and bacteria, glutamate => heme (module M00121, partly present)
1) L-Glutamate => L-Glutamyl-tRNA(Glu). tRNA(Glu) + L-Glutamate + ATP <=> L-Glutamyl-tRNA(Glu) + Diphosphate + AMP (R05578, EC 6.1.1.17). Catalysed by glutamyl-tRNA synthetase: CX676_00790, CX676_09795.
2) L-Glutamyl-tRNA(Glu) => (S)-4-Amino-5-oxopentanoate. Reaction R04109. No gene is listed for this step.
3) (S)-4-Amino-5-oxopentanoate => 5-Aminolevulinate. Reaction R02272. No gene is listed for this step.
4) 5-Aminolevulinate => Porphobilinogen. 2 5-Aminolevulinate <=> Porphobilinogen + 2 H2O (R00036, EC 4.2.1.24). Catalysed by porphobilinogen synthase: CX676_07575.
5) Porphobilinogen => Hydroxymethylbilane. 4 Porphobilinogen + H2O <=> Hydroxymethylbilane + 4 Ammonia (R00084, EC 2.5.1.61). Catalysed by hydroxymethylbilane synthase: CX676_06515.
6) Hydroxymethylbilane => Uroporphyrinogen III. Hydroxymethylbilane <=> Uroporphyrinogen III + H2O (R03165, EC 4.2.1.75). Catalysed by uroporphyrinogen-III synthase: CX676_17120.
7) Uroporphyrinogen III => Coproporphyrinogen III. Uroporphyrinogen III <=> Coproporphyrinogen III + 4 CO2 (R03197, EC 4.1.1.37). Catalysed by uroporphyrinogen decarboxylase: CX676_06520.
8) Coproporphyrinogen III => Protoporphyrinogen IX. Coproporphyrinogen III + Oxygen <=> Protoporphyrinogen IX + 2 CO2 + 2 H2O (R03220, EC 1.3.3.3). Catalysed by coproporphyrinogen III oxidase: CX676_01695. Alternatively: Coproporphyrinogen III + 2 S-Adenosyl-L-methionine <=> Protoporphyrinogen IX + 2 CO2 + 2 L-Methionine + 2 5'-Deoxyadenosine (R06895, EC 1.3.98.3). Catalysed by oxygen-independent coproporphyrinogen III oxidase: hemN (CX676_03785).
9) Protoporphyrinogen IX => Protoporphyrin. Protoporphyrinogen IX + 3 Acceptor <=> Protoporphyrin + 3 Reduced acceptor (R12605, EC 1.3.99.-). Catalysed by protoporphyrinogen IX oxidase: CX676_13755.
10) Protoporphyrin => Heme. Protoporphyrin + Fe2+ <=> Heme + 2 H+ (R00310, EC 4.98.1.1). Catalysed by protoporphyrin/coproporphyrin ferrochelatase: CX676_11400.

Further reactions
Coproporphyrin III => Fe-coproporphyrin III. Fe-coproporphyrin III + 2 H+ <=> Coproporphyrin III + Fe2+ (R11329, EC 4.99.1.9). Catalysed by protoporphyrin/coproporphyrin ferrochelatase: CX676_11400.
Glycine => 5-Aminolevulinate. Succinyl-CoA + Glycine <=> 5-Aminolevulinate + CoA + CO2 (R00830, EC 2.3.1.37). Catalysed by 5-aminolevulinate synthase: hemA (CX676_07170).
Cob(I)yrinate a,c diamide => Adenosyl cobyrinate a,c diamide. Cob(I)yrinate a,c diamide + ATP <=> Adenosyl cobyrinate a,c diamide + Triphosphate (R05220, EC 2.5.1.17). Catalysed by cob(I)alamin adenosyltransferase: CX676_11350; cob(I)alamin adenosyltransferase: cobO.
Uroporphyrinogen I => Coproporphyrinogen I. Uroporphyrinogen I <=> Coproporphyrinogen I + 4 CO2 (R04972, EC 4.1.1.37). Catalysed by uroporphyrinogen decarboxylase: CX676_06520.
Fe2+ => Fe3+. Oxygen + 4 Fe2+ + 4 H+ <=> 4 Fe3+ + 2 H2O (R00078, EC 1.16.3.1). Catalysed by bacterioferritin: bfr (CX676_00435).
Heme => Heme O. Heme + H2O + trans,trans-Farnesyl diphosphate <=> Heme O + Diphosphate (R07411, EC 2.5.1.141). Catalysed by heme o synthase: CX676_11210.
Heme O => Heme A. Heme O + H2O + 2 Acceptor <=> Heme A + 2 Reduced acceptor (R07412, EC 1.17.99.9). Catalysed by heme a synthase: CX676_04035.
Cob(I)alamin => Cobamide coenzyme. ATP + Cob(I)alamin <=> Triphosphate + Cobamide coenzyme (R01492, EC 2.5.1.17). Catalysed by cob(I)alamin adenosyltransferase: CX676_11350; cob(I)alamin adenosyltransferase: cobO.
Cobinamide => Adenosyl cobinamide. ATP + Cobinamide <=> Triphosphate + Adenosyl cobinamide (R07268, EC 2.5.1.17). Catalysed by cob(I)alamin adenosyltransferase: CX676_11350; cob(I)alamin adenosyltransferase: cobO.

Modules complete in this genome
Cobalamin biosynthesis, cobyrinate a,c-diamide => cobalamin (M00122)
Cobalamin biosynthesis, aerobic, uroporphyrinogen III => precorrin 2 => cobyrinate a,c-diamide (M00925)
